Lipoic acid metabolism - Rhodococcus koreensis
KEGG pathway rko00785
Organism: Rhodococcus koreensis (Prokaryotes > Bacteria > Actinomycetota > Rhodococcus)
Genes are placed on KEGG's reference pathway by orthology. The organism may not use every step.
Class: Metabolism > Metabolism of cofactors and vitamins

Pyruvate oxidation, pyruvate => acetyl-CoA (module M00307, complete in this genome)
1. Pyruvate + Thiamin diphosphate => 2-(alpha-Hydroxyethyl)thiamine diphosphate. Pyruvate + Thiamin diphosphate <=> 2-(alpha-Hydroxyethyl)thiamine diphosphate + CO2 (R00014, EC 1.2.4.1). Catalysed by pyruvate dehydrogenase E1 component subunit alpha: JWS14_03760; pyruvate dehydrogenase E1 component subunit beta: JWS14_03755; pyruvate dehydrogenase E1 component: aceE (JWS14_06210), aceE (JWS14_13465), JWS14_16870, JWS14_38600, JWS14_45285, JWS14_47825.
2. 2-(alpha-Hydroxyethyl)thiamine diphosphate + Enzyme N6-(lipoyl)lysine <=> [Dihydrolipoyllysine-residue acetyltransferase] S-acetyldihydrolipoyllysine + Thiamin diphosphate (R03270, EC 1.2.4.1). Catalysed by pyruvate dehydrogenase E1 component subunit alpha: JWS14_03760; pyruvate dehydrogenase E1 component subunit beta: JWS14_03755; pyruvate dehydrogenase E1 component: aceE, JWS14_16870, JWS14_38600, JWS14_45285, JWS14_47825.
3. [Dihydrolipoyllysine-residue acetyltransferase] S-acetyldihydrolipoyllysine => Acetyl-CoA + Enzyme N6-(dihydrolipoyl)lysine. Acetyl-CoA + Enzyme N6-(dihydrolipoyl)lysine <=> CoA + [Dihydrolipoyllysine-residue acetyltransferase] S-acetyldihydrolipoyllysine (R02569, EC 2.3.1.12). Catalysed by pyruvate dehydrogenase E2 component (dihydrolipoyllysine-residue acetyltransferase): JWS14_03750, sucB (JWS14_05975), JWS14_28920.
- Alternative to steps 1-3: Pyruvate => Acetyl-CoA. Pyruvate + CoA + NAD+ <=> Acetyl-CoA + CO2 + NADH + H+ (R00209, EC 1.2.1.104). Catalysed by pyruvate dehydrogenase E1 component subunit alpha: JWS14_03760; pyruvate dehydrogenase E1 component subunit beta: JWS14_03755; pyruvate dehydrogenase E1 component: aceE, JWS14_16870, JWS14_38600, JWS14_45285, JWS14_47825; dihydrolipoyl dehydrogenase: lpdA (JWS14_03745), lpdA (JWS14_11195), lpdA (JWS14_15230), lpdA (JWS14_16905), lpdA (JWS14_17580), lpdA (JWS14_28915), lpdA (JWS14_42325); pyruvate dehydrogenase E2 component (dihydrolipoyllysine-residue acetyltransferase): JWS14_03750, sucB, JWS14_28920.
4. Enzyme N6-(dihydrolipoyl)lysine <=> Enzyme N6-(lipoyl)lysine. Enzyme N6-(dihydrolipoyl)lysine + NAD+ <=> Enzyme N6-(lipoyl)lysine + NADH + H+ (R07618, EC 1.8.1.4). Catalysed by dihydrolipoyl dehydrogenase: lpdA.

Lipoic acid biosynthesis, plants and bacteria, octanoyl-ACP => dihydrolipoyl-E2/H (module M00881, complete in this genome)
1. Octanoyl-[acp] => [Lipoyl-carrier protein E2]-N6-octanoyl-L-lysine. Octanoyl-[acp] + Lipoyl-carrier protein E2 <=> [Lipoyl-carrier protein E2]-N6-octanoyl-L-lysine + Acyl-carrier protein (R12427, EC 2.3.1.181). Catalysed by lipoyl(octanoyl) transferase: lipB (JWS14_05985).
2. [Lipoyl-carrier protein E2]-N6-octanoyl-L-lysine => Enzyme N6-(dihydrolipoyl)lysine. [Lipoyl-carrier protein E2]-N6-octanoyl-L-lysine + [Fe-S] cluster scaffold protein carrying a [4Fe-4S]2+ cluster + 2 S-Adenosyl-L-methionine + 2 Reduced [2Fe-2S] ferredoxin + 8 H+ <=> Enzyme N6-(dihydrolipoyl)lysine + [Fe-S] cluster scaffold protein + 2 Hydrogen sulfide + 4 Fe2+ + 2 L-Methionine + 2 5'-Deoxyadenosine + 2 Oxidized [2Fe-2S] ferredoxin (R12423, EC 2.8.1.8). Catalysed by lipoyl synthase: lipA (JWS14_05990), lipA (JWS14_15235), lipA (JWS14_28910).
3. From the substrate of step 1: Octanoyl-[acp] => [Glycine cleavage system H]-N6-octanoyl-L-lysine. Octanoyl-[acp] + Glycine cleavage system H <=> [Glycine cleavage system H]-N6-octanoyl-L-lysine + Acyl-carrier protein (R12428, EC 2.3.1.181). Catalysed by lipoyl(octanoyl) transferase: lipB.
4. [Glycine cleavage system H]-N6-octanoyl-L-lysine => Dihydrolipoylprotein. [Glycine cleavage system H]-N6-octanoyl-L-lysine + [Fe-S] cluster scaffold protein carrying a [4Fe-4S]2+ cluster + 2 S-Adenosyl-L-methionine + 2 Reduced [2Fe-2S] ferredoxin + 8 H+ <=> Dihydrolipoylprotein + [Fe-S] cluster scaffold protein + 2 Hydrogen sulfide + 4 Fe2+ + 2 L-Methionine + 2 5'-Deoxyadenosine + 2 Oxidized [2Fe-2S] ferredoxin (R12424, EC 2.8.1.8). Catalysed by lipoyl synthase: lipA.

Glycine cleavage system (module M00621, complete in this genome)
1. Glycine + Lipoylprotein <=> [Protein]-S8-aminomethyldihydrolipoyllysine + CO2 (R03425, EC 1.4.4.2). Catalysed by glycine cleavage system P protein (glycine dehydrogenase): gcvP (JWS14_04715), gcvP (JWS14_15240).
2. [Protein]-S8-aminomethyldihydrolipoyllysine + Tetrahydrofolate <=> Dihydrolipoylprotein + 5,10-Methylenetetrahydrofolate + Ammonia (R04125, EC 2.1.2.10). Catalysed by glycine cleavage system T protein (aminomethyltransferase): gcvT (JWS14_05960), gcvT (JWS14_15245).
3. Dihydrolipoylprotein <=> Lipoylprotein. Dihydrolipoylprotein + NAD+ <=> Lipoylprotein + NADH + H+ (R03815, EC 1.8.1.4). Catalysed by dihydrolipoyl dehydrogenase: lpdA.
4. From the substrate of step 2: Glycine + Tetrahydrofolate => Ammonia + 5,10-Methylenetetrahydrofolate. Glycine + Tetrahydrofolate + NAD+ <=> 5,10-Methylenetetrahydrofolate + Ammonia + CO2 + NADH + H+ (R01221, EC 1.4.1.27). Catalysed by glycine cleavage system P protein (glycine dehydrogenase): gcvP; dihydrolipoyl dehydrogenase: lpdA; glycine cleavage system T protein (aminomethyltransferase): gcvT; glycine cleavage system H protein: gcvH (JWS14_04740), JWS14_09350, gcvH (JWS14_15250).

Further reactions
- Dihydrolipoylprotein => Enzyme N6-(dihydrolipoyl)lysine. Dihydrolipoylprotein + Lipoyl-carrier protein E2 <=> Glycine cleavage system H + Enzyme N6-(dihydrolipoyl)lysine (R12432, EC 2.3.1.204). Catalysed by lipoyl-[GcvH]:protein N-lipoyltransferase: JWS14_04280.
- Links Enzyme N6-(dihydrolipoyl)lysine + 2-Methylpropanoyl-CoA and [Dihydrolipoyllysine-residue (2-methylpropanoyl)transferase] S-(2-methylpropanoyl)dihydrolipoyllysine. 2-Methylpropanoyl-CoA + Enzyme N6-(dihydrolipoyl)lysine <=> CoA + [Dihydrolipoyllysine-residue (2-methylpropanoyl)transferase] S-(2-methylpropanoyl)dihydrolipoyllysine (R02662, EC 2.3.1.168). Catalysed by 2-oxoisovalerate dehydrogenase E2 component (dihydrolipoyl transacylase): JWS14_08105, JWS14_16910, JWS14_17585, JWS14_42315.
- Links Enzyme N6-(dihydrolipoyl)lysine + (S)-2-Methylbutanoyl-CoA and [Dihydrolipoyllysine-residue (2-methylpropanoyl)transferase] S-(2-methylbutanoyl)dihydrolipoyllysine. (S)-2-Methylbutanoyl-CoA + Enzyme N6-(dihydrolipoyl)lysine <=> CoA + [Dihydrolipoyllysine-residue (2-methylpropanoyl)transferase] S-(2-methylbutanoyl)dihydrolipoyllysine (R03174, EC 2.3.1.168). Catalysed by 2-oxoisovalerate dehydrogenase E2 component (dihydrolipoyl transacylase): JWS14_08105, JWS14_16910, JWS14_17585, JWS14_42315.
- Links Enzyme N6-(dihydrolipoyl)lysine + 3-Methylbutanoyl-CoA and [Dihydrolipoyllysine-residue (2-methylpropanoyl)transferase] S-(3-methylbutanoyl)dihydrolipoyllysine. 3-Methylbutanoyl-CoA + Enzyme N6-(dihydrolipoyl)lysine <=> CoA + [Dihydrolipoyllysine-residue (2-methylpropanoyl)transferase] S-(3-methylbutanoyl)dihydrolipoyllysine (R04097, EC 2.3.1.168). Catalysed by 2-oxoisovalerate dehydrogenase E2 component (dihydrolipoyl transacylase): JWS14_08105, JWS14_16910, JWS14_17585, JWS14_42315.
- 2-Oxoglutarate + Thiamin diphosphate => 3-Carboxy-1-hydroxypropyl-ThPP. 2-Oxoglutarate + Thiamin diphosphate <=> 3-Carboxy-1-hydroxypropyl-ThPP + CO2 (R00621, EC 1.2.4.2). Catalysed by multifunctional 2-oxoglutarate metabolism enzyme: JWS14_32815.
- 3-Carboxy-1-hydroxypropyl-ThPP + Enzyme N6-(lipoyl)lysine <=> [Dihydrolipoyllysine-residue succinyltransferase] S-succinyldihydrolipoyllysine + Thiamin diphosphate (R03316, EC 1.2.4.2). Catalysed by multifunctional 2-oxoglutarate metabolism enzyme: JWS14_32815.
- Links Thiamin diphosphate + 3-Methyl-2-oxobutanoic acid and 2-Methyl-1-hydroxypropyl-ThPP. 3-Methyl-2-oxobutanoic acid + Thiamin diphosphate <=> 2-Methyl-1-hydroxypropyl-ThPP + CO2 (R07599, EC 1.2.4.4). Catalysed by 2-oxoisovalerate dehydrogenase E1 component subunit alpha: pdhA (JWS14_08095), pdhA (JWS14_16920), pdhA (JWS14_17595), pdhA (JWS14_42305); 2-oxoisovalerate dehydrogenase E1 component subunit beta: JWS14_08100, JWS14_16915, JWS14_17590, JWS14_42310; 2-oxoisovalerate dehydrogenase E1 component: JWS14_16625.
- Links 2-Methyl-1-hydroxypropyl-ThPP + Enzyme N6-(lipoyl)lysine and Thiamin diphosphate + [Dihydrolipoyllysine-residue (2-methylpropanoyl)transferase] S-(2-methylpropanoyl)dihydrolipoyllysine. 2-Methyl-1-hydroxypropyl-ThPP + Enzyme N6-(lipoyl)lysine <=> [Dihydrolipoyllysine-residue (2-methylpropanoyl)transferase] S-(2-methylpropanoyl)dihydrolipoyllysine + Thiamin diphosphate (R07600, EC 1.2.4.4). Catalysed by 2-oxoisovalerate dehydrogenase E1 component subunit alpha: pdhA; 2-oxoisovalerate dehydrogenase E1 component subunit beta: JWS14_08100, JWS14_16915, JWS14_17590, JWS14_42310; 2-oxoisovalerate dehydrogenase E1 component: JWS14_16625.
- Links Thiamin diphosphate + 4-Methyl-2-oxopentanoate and 3-Methyl-1-hydroxybutyl-ThPP. 4-Methyl-2-oxopentanoate + Thiamin diphosphate <=> 3-Methyl-1-hydroxybutyl-ThPP + CO2 (R07601, EC 1.2.4.4). Catalysed by 2-oxoisovalerate dehydrogenase E1 component subunit alpha: pdhA; 2-oxoisovalerate dehydrogenase E1 component subunit beta: JWS14_08100, JWS14_16915, JWS14_17590, JWS14_42310; 2-oxoisovalerate dehydrogenase E1 component: JWS14_16625.
- Links 3-Methyl-1-hydroxybutyl-ThPP + Enzyme N6-(lipoyl)lysine and Thiamin diphosphate + [Dihydrolipoyllysine-residue (2-methylpropanoyl)transferase] S-(3-methylbutanoyl)dihydrolipoyllysine. 3-Methyl-1-hydroxybutyl-ThPP + Enzyme N6-(lipoyl)lysine <=> [Dihydrolipoyllysine-residue (2-methylpropanoyl)transferase] S-(3-methylbutanoyl)dihydrolipoyllysine + Thiamin diphosphate (R07602, EC 1.2.4.4). Catalysed by 2-oxoisovalerate dehydrogenase E1 component subunit alpha: pdhA; 2-oxoisovalerate dehydrogenase E1 component subunit beta: JWS14_08100, JWS14_16915, JWS14_17590, JWS14_42310; 2-oxoisovalerate dehydrogenase E1 component: JWS14_16625.
- Links Thiamin diphosphate + (S)-3-Methyl-2-oxopentanoic acid and 2-Methyl-1-hydroxybutyl-ThPP. (S)-3-Methyl-2-oxopentanoic acid + Thiamin diphosphate <=> 2-Methyl-1-hydroxybutyl-ThPP + CO2 (R07603, EC 1.2.4.4). Catalysed by 2-oxoisovalerate dehydrogenase E1 component subunit alpha: pdhA; 2-oxoisovalerate dehydrogenase E1 component subunit beta: JWS14_08100, JWS14_16915, JWS14_17590, JWS14_42310; 2-oxoisovalerate dehydrogenase E1 component: JWS14_16625.
- Links 2-Methyl-1-hydroxybutyl-ThPP + Enzyme N6-(lipoyl)lysine and Thiamin diphosphate + [Dihydrolipoyllysine-residue (2-methylpropanoyl)transferase] S-(2-methylbutanoyl)dihydrolipoyllysine. 2-Methyl-1-hydroxybutyl-ThPP + Enzyme N6-(lipoyl)lysine <=> [Dihydrolipoyllysine-residue (2-methylpropanoyl)transferase] S-(2-methylbutanoyl)dihydrolipoyllysine + Thiamin diphosphate (R07604, EC 1.2.4.4). Catalysed by 2-oxoisovalerate dehydrogenase E1 component subunit alpha: pdhA; 2-oxoisovalerate dehydrogenase E1 component subunit beta: JWS14_08100, JWS14_16915, JWS14_17590, JWS14_42310; 2-oxoisovalerate dehydrogenase E1 component: JWS14_16625.
- [Dihydrolipoyllysine-residue succinyltransferase] S-glutaryldihydrolipoyllysine => Enzyme N6-(dihydrolipoyl)lysine + Glutaryl-CoA. Glutaryl-CoA + Enzyme N6-(dihydrolipoyl)lysine <=> CoA + [Dihydrolipoyllysine-residue succinyltransferase] S-glutaryldihydrolipoyllysine (R02571, EC 2.3.1.61). Catalysed by 2-oxoglutarate dehydrogenase E2 component (dihydrolipoamide succinyltransferase): JWS14_02570, JWS14_38605, JWS14_45280, JWS14_47150, JWS14_47830.
- [Dihydrolipoyllysine-residue succinyltransferase] S-succinyldihydrolipoyllysine => Succinyl-CoA + Enzyme N6-(dihydrolipoyl)lysine. Succinyl-CoA + Enzyme N6-(dihydrolipoyl)lysine <=> CoA + [Dihydrolipoyllysine-residue succinyltransferase] S-succinyldihydrolipoyllysine (R02570, EC 2.3.1.61). Catalysed by 2-oxoglutarate dehydrogenase E2 component (dihydrolipoamide succinyltransferase): JWS14_02570, JWS14_38605, JWS14_45280, JWS14_47150, JWS14_47830; multifunctional 2-oxoglutarate metabolism enzyme: JWS14_32815.

Modules complete in this genome
- Glycine cleavage system (M00621)
- Pyruvate oxidation, pyruvate => acetyl-CoA (M00307)
- Lipoic acid biosynthesis, plants and bacteria, octanoyl-ACP => dihydrolipoyl-E2/H (M00881)
